# Arginine and proline metabolism - Sediminibacterium planctonicum
KEGG pathway sedt00330
Organism: Sediminibacterium planctonicum (Prokaryotes > Bacteria > Bacteroidota > Sediminibacterium)
Derived from the reference map by orthology, which does not show that the pathway is active here.
Class: Metabolism > Amino acid metabolism

Proline degradation, proline => glutamate (module M00970, complete in this genome)
1. L-Proline => (S)-1-Pyrroline-5-carboxylate. L-Proline + Quinone <=> (S)-1-Pyrroline-5-carboxylate + Hydroquinone (R01253, EC 1.5.5.2). Catalysed by proline dehydrogenase: putA (TEGAF0_11860).
2. (S)-1-Pyrroline-5-carboxylate <=> L-Glutamate 5-semialdehyde. L-Glutamate 5-semialdehyde <=> (S)-1-Pyrroline-5-carboxylate + H2O (R03314). Non-enzymatic.
3. L-Glutamate 5-semialdehyde => L-Glutamate. L-Glutamate 5-semialdehyde + NADP+ + H2O <=> L-Glutamate + NADPH + H+ (R13148, EC 1.2.1.88). Catalysed by 1-pyrroline-5-carboxylate dehydrogenase: pruA (TEGAF0_04680).

Polyamine biosynthesis, arginine => agmatine => putrescine => spermidine (module M00133, partly present)
1. L-Arginine => Agmatine. L-Arginine <=> Agmatine + CO2 (R00566, EC 4.1.1.19). Catalysed by arginine decarboxylase: speA (TEGAF0_06600).
2. Agmatine => Putrescine. Agmatine + H2O <=> Putrescine + Urea (R01157, EC 3.5.3.11). Catalysed by agmatinase: speB (TEGAF0_03030).
3. New starting compound: S-Adenosyl-L-methionine => S-Adenosylmethioninamine. Reaction R00178. No gene is listed for this step.
4. S-Adenosylmethioninamine + Putrescine => Spermidine. Reaction R01920. No gene is listed for this step.

Further reactions
N4-Acetylaminobutanal => 4-Acetamidobutanoate. N4-Acetylaminobutanal + NAD+ + H2O <=> 4-Acetamidobutanoate + NADH + H+ (R05050, EC 1.2.1.3). Catalysed by aldehyde dehydrogenase (NAD+): TEGAF0_18030.
L-Ornithine <=> L-Glutamate 5-semialdehyde. L-Ornithine + 2-Oxoglutarate <=> L-Glutamate 5-semialdehyde + L-Glutamate (R00667, EC 2.6.1.13). Catalysed by ornithine--oxo-acid transaminase: rocD (TEGAF0_03490).
4-Guanidinobutanamide => 4-Guanidinobutanoate. 4-Guanidinobutanamide + H2O <=> 4-Guanidinobutanoate + Ammonia (R03180, EC 3.5.1.4). Catalysed by amidase: TEGAF0_19380.
Agmatine => N-Carbamoylputrescine. Agmatine + H2O <=> N-Carbamoylputrescine + Ammonia (R01416, EC 3.5.3.12). Catalysed by agmatine deiminase: TEGAF0_06460.
N-Carbamoylputrescine => Putrescine. N-Carbamoylputrescine + H2O <=> Putrescine + CO2 + Ammonia (R01152, EC 3.5.1.53). Catalysed by N-carbamoylputrescine amidase: TEGAF0_06470.
4-Aminobutyraldehyde => 4-Aminobutanoate. 4-Aminobutyraldehyde + NADP+ + H2O <=> 4-Aminobutanoate + NADPH + H+ (R01986, EC 1.2.1.3). Catalysed by aldehyde dehydrogenase (NAD+): TEGAF0_18030.
4-Aminobutyraldehyde => 4-Aminobutanoate. 4-Aminobutyraldehyde + NAD+ + H2O <=> 4-Aminobutanoate + NADH + H+ (R02549, EC 1.2.1.3). Catalysed by aldehyde dehydrogenase (NAD+): TEGAF0_18030.
L-Glutamate 5-semialdehyde => L-Glutamate. L-Glutamate 5-semialdehyde + NAD+ + H2O <=> L-Glutamate + NADH + H+ (R00245, EC 1.2.1.88). Catalysed by 1-pyrroline-5-carboxylate dehydrogenase: pruA.
(S)-1-Pyrroline-5-carboxylate => L-Glutamate. (S)-1-Pyrroline-5-carboxylate + NAD+ + 2 H2O <=> L-Glutamate + NADH + H+ (R00707, EC 1.2.1.88). Catalysed by 1-pyrroline-5-carboxylate dehydrogenase: pruA.
L-4-Hydroxyglutamate semialdehyde => L-erythro-4-Hydroxyglutamate. L-erythro-4-Hydroxyglutamate + NADH + H+ <=> L-4-Hydroxyglutamate semialdehyde + NAD+ + H2O (R05051, EC 1.2.1.88). Catalysed by 1-pyrroline-5-carboxylate dehydrogenase: pruA.
L-erythro-4-Hydroxyglutamate => (4R)-4-Hydroxy-2-oxoglutarate. L-erythro-4-Hydroxyglutamate + 2-Oxoglutarate <=> (4R)-4-Hydroxy-2-oxoglutarate + L-Glutamate (R05052, EC 2.6.1.1). Catalysed by aspartate aminotransferase: TEGAF0_05590, aspC2 (TEGAF0_12520).
L-1-Pyrroline-3-hydroxy-5-carboxylate => L-erythro-4-Hydroxyglutamate. L-1-Pyrroline-3-hydroxy-5-carboxylate + NAD+ + 2 H2O <=> L-erythro-4-Hydroxyglutamate + NADH + H+ (R04444, EC 1.2.1.88). Catalysed by 1-pyrroline-5-carboxylate dehydrogenase: pruA.
L-1-Pyrroline-3-hydroxy-5-carboxylate => L-erythro-4-Hydroxyglutamate. L-1-Pyrroline-3-hydroxy-5-carboxylate + NADP+ + 2 H2O <=> L-erythro-4-Hydroxyglutamate + NADPH + H+ (R04445, EC 1.2.1.88). Catalysed by 1-pyrroline-5-carboxylate dehydrogenase: pruA.

Modules complete in this genome
Proline degradation, proline => glutamate (M00970)
